# O-Antigen nucleotide sugar biosynthesis - Litorilituus sediminis
KEGG pathway lsd00541
Organism: Litorilituus sediminis (Prokaryotes > Bacteria > other Gammaproteobacteria > Litorilituus)
Genes are placed on KEGG's reference pathway by orthology. The organism may not use every step.
Only part of this genome's gene assignments is listed here.
Class: Metabolism > Glycan biosynthesis and metabolism

[CMP-KDO biosynthesis, ribulose-5P => CMP-KDO (module M00063, complete in this genome)]
1) D-Ribulose 5-phosphate <=> D-Arabinose 5-phosphate. D-Arabinose 5-phosphate <=> D-Ribulose 5-phosphate (R01530, EC 5.3.1.13). Catalysed by arabinose-5-phosphate isomerase: EMK97_13315.
2) D-Arabinose 5-phosphate => 3-Deoxy-D-manno-octulosonate 8-phosphate. 3-Deoxy-D-manno-octulosonate 8-phosphate + Orthophosphate <=> Phosphoenolpyruvate + D-Arabinose 5-phosphate + H2O (R03254, EC 2.5.1.55). Catalysed by 2-dehydro-3-deoxyphosphooctonate aldolase (KDO 8-P synthase): EMK97_18515.
3) 3-Deoxy-D-manno-octulosonate 8-phosphate => 3-Deoxy-D-manno-octulosonate. 3-Deoxy-D-manno-octulosonate 8-phosphate + H2O <=> 3-Deoxy-D-manno-octulosonate + Orthophosphate (R03350, EC 3.1.3.45). Catalysed by 3-deoxy-D-manno-octulosonate 8-phosphate phosphatase (KDO 8-P phosphatase): kdsC (EMK97_13310).
4) 3-Deoxy-D-manno-octulosonate => CMP-3-deoxy-D-manno-octulosonate. CTP + 3-Deoxy-D-manno-octulosonate <=> Diphosphate + CMP-3-deoxy-D-manno-octulosonate (R03351, EC 2.7.7.38). Catalysed by 3-deoxy-manno-octulosonate cytidylyltransferase (CMP-KDO synthetase): EMK97_00420.

[dTDP-L-Rha biosynthesis, Glc-1P => dTDP-L-Rha (module M00793, complete in this genome)]
1) D-Glucose 1-phosphate => dTDP-glucose. dTTP + D-Glucose 1-phosphate <=> Diphosphate + dTDP-glucose (R02328, EC 2.7.7.24). Catalysed by glucose-1-phosphate thymidylyltransferase: rfbA (EMK97_05930).
2) dTDP-glucose => dTDP-4-oxo-6-deoxy-D-glucose. dTDP-glucose <=> dTDP-4-oxo-6-deoxy-D-glucose + H2O (R06513, EC 4.2.1.46). Catalysed by dTDP-glucose 4,6-dehydratase: rfbB (EMK97_05940).
3) dTDP-4-oxo-6-deoxy-D-glucose <=> dTDP-4-dehydro-beta-L-rhamnose (R06514, EC 5.1.3.13). Catalysed by dTDP-4-dehydrorhamnose 3,5-epimerase: rfbC (EMK97_05935).
4) dTDP-4-dehydro-beta-L-rhamnose => dTDP-L-rhamnose. dTDP-L-rhamnose + NADP+ <=> dTDP-4-dehydro-beta-L-rhamnose + NADPH + H+ (R02777, EC 1.1.1.133). Catalysed by dTDP-4-dehydrorhamnose reductase: rfbD (EMK97_05945).

[UDP-GalNAcA biosynthesis, UDP-GlcNAc => UDP-GalNAcA (module M01036, complete in this genome)]
1) UDP-N-acetyl-alpha-D-glucosamine => UDP-N-acetyl-2-amino-2-deoxy-D-glucuronate. UDP-N-acetyl-alpha-D-glucosamine + 2 NAD+ + H2O <=> UDP-N-acetyl-2-amino-2-deoxy-D-glucuronate + 2 NADH + 2 H+ (R00421, EC 1.1.1.136). Catalysed by UDP-N-acetyl-D-glucosamine/UDP-N-acetyl-D-galactosamine dehydrogenase: tviB (EMK97_05215).
2) UDP-N-acetyl-2-amino-2-deoxy-D-glucuronate <=> UDP-N-acetyl-D-galactosaminuronic acid (R08706, EC 5.1.3.45). Catalysed by UDP-N-acetylglucosamine/UDP-N-acetyl-alpha-D-glucosaminouronate 4-epimerase: tviC (EMK97_05210).
3) From the substrate of step 1: UDP-N-acetyl-alpha-D-glucosamine <=> UDP-N-acetyl-D-galactosamine (R00418, EC 5.1.3.7). Catalysed by UDP-N-acetylglucosamine/UDP-N-acetyl-alpha-D-glucosaminouronate 4-epimerase: tviC.
4) UDP-N-acetyl-D-galactosamine => UDP-N-acetyl-D-galactosaminuronic acid. UDP-N-acetyl-D-galactosamine + 2 NAD+ + H2O <=> UDP-N-acetyl-D-galactosaminuronic acid + 2 NADH + 2 H+ (R06894, EC 1.1.1.-). Catalysed by UDP-N-acetyl-D-glucosamine/UDP-N-acetyl-D-galactosamine dehydrogenase: tviB.

[Further reactions]
* UDP-N-acetyl-alpha-D-glucosamine => UDP-2-acetamido-2,6-dideoxy-beta-L-arabino-hexos-4-ulose. UDP-N-acetyl-alpha-D-glucosamine <=> UDP-2-acetamido-2,6-dideoxy-beta-L-arabino-hexos-4-ulose + H2O (R09697, EC 4.2.1.115). Catalysed by UDP-N-acetylglucosamine 4,6-dehydratase: pseB (EMK97_05500).
* Sedoheptulose 7-phosphate <=> D-glycero-beta-D-manno-Heptose 7-phosphate (R05645, EC 5.3.1.28). Catalysed by D-sedoheptulose 7-phosphate isomerase: EMK97_14295.
* Sedoheptulose 7-phosphate <=> D-glycero-alpha-D-manno-Heptose 7-phosphate (R09769, EC 5.3.1.28). Catalysed by D-sedoheptulose 7-phosphate isomerase: EMK97_14295.
* dTDP-4-oxo-6-deoxy-D-glucose => dTDP-4-amino-4,6-dideoxy-D-galactose. dTDP-4-amino-4,6-dideoxy-D-galactose + 2-Oxoglutarate <=> dTDP-4-oxo-6-deoxy-D-glucose + L-Glutamate (R04438, EC 2.6.1.59). Catalysed by dTDP-4-amino-4,6-dideoxygalactose transaminase: EMK97_05895.
* dTDP-4-amino-4,6-dideoxy-D-glucose => dTDP-4-acetamido-4,6-dideoxy-D-glucose. Acetyl-CoA + dTDP-4-amino-4,6-dideoxy-D-glucose <=> CoA + dTDP-4-acetamido-4,6-dideoxy-D-glucose (R10174, EC 2.3.1.209). Catalysed by dTDP-4-amino-4,6-dideoxy-D-glucose acyltransferase: EMK97_05890.
* D-Mannose 1-phosphate <=> GDP-mannose. GTP + D-Mannose 1-phosphate <=> Diphosphate + GDP-mannose (R00885, EC 2.7.7.13). Catalysed by mannose-1-phosphate guanylyltransferase: EMK97_11810.
* D-Glucose 1-phosphate <=> UDP-glucose. UTP + D-Glucose 1-phosphate <=> Diphosphate + UDP-glucose (R00289, EC 2.7.7.9). Catalysed by UTP--glucose-1-phosphate uridylyltransferase: galU (EMK97_10715).
* N-Acetyl-alpha-D-glucosamine 1-phosphate => UDP-N-acetyl-alpha-D-glucosamine. UTP + N-Acetyl-alpha-D-glucosamine 1-phosphate <=> Diphosphate + UDP-N-acetyl-alpha-D-glucosamine (R00416, EC 2.7.7.23). Catalysed by bifunctional UDP-N-acetylglucosamine pyrophosphorylase / glucosamine-1-phosphate N-acetyltransferase: glmU (EMK97_11275).

[Modules complete in this genome]
* CMP-KDO biosynthesis, ribulose-5P => CMP-KDO (M00063)
* dTDP-L-Rha biosynthesis, Glc-1P => dTDP-L-Rha (M00793)
* UDP-GalNAcA biosynthesis, UDP-GlcNAc => UDP-GalNAcA (M01036)
